Pyrimidine salvage in Rickettsia prowazekii Madrid E

Genome GCF_000195735.1 (Alphaproteobacteria); 2 of 11 orthologous groups present.

- NrdB, Ribonucleotide reductase beta subunit (COG0208; EC 1.17.4.1): RP_RS02575 (WP_004599080.1, 324 aa)
- NrdA, Ribonucleotide reductase alpha subunit (COG0209; EC 1.17.4.1): RP_RS02580 (WP_004599079.1, 607 aa)
Not found in this genome: Cdd (COG0295), SsnA (COG0402), Upp (COG0035), PyrR (COG2065), Udk (COG0572), DeoA (COG0213), Tdk (COG1435), Udp (COG2820), URH1 (COG1957)
